# Vesicle trafficking > Golgi-ER retrograde trafficking > vesicle tethering > COG tethering complex > component COG7

Organism: Utricularia gibba
Source: MapMan bin assignment (PLAZA 5.0)

Genes assigned to this bin (1):
- unitig_37.g11930

Identifier: 22.2.3.1.7
Parent bin: Vesicle trafficking > Golgi-ER retrograde trafficking > vesicle tethering > COG tethering complex
